protein > synthesis > ribosomal protein > unknown > small subunit
Eucalyptus grandis, MapMan bin assignment (MapMan 3, Phytozome 201)

Identifier: 29.2.1.99.1
Parent bin: protein > synthesis > ribosomal protein > unknown
Child terms with annotated genes: protein > synthesis > ribosomal protein > unknown > small subunit > S4 (1); protein > synthesis > ribosomal protein > unknown > small subunit > S19 (1)

protein > synthesis > ribosomal protein > unknown > small subunit > S4 (1):
LOC104422052

protein > synthesis > ribosomal protein > unknown > small subunit > S19 (1):
YP_009243673.1
